# Fatty acid degradation - Pichia kudriavzevii
KEGG pathway pkz00071
Organism: Pichia kudriavzevii (Eukaryotes > Fungi > Ascomycetes > Pichiomycetes)
The steps and any description are KEGG's general ones. This genome's genes are matched to them by orthology.
Class: Metabolism > Lipid metabolism

## beta-Oxidation (module M00087, partly present)
(1) Palmitoyl-CoA => trans-Hexadec-2-enoyl-CoA. Palmitoyl-CoA + FAD <=> trans-Hexadec-2-enoyl-CoA + FADH2 (R01279, EC 1.3.3.6). Catalysed by acyl-CoA oxidase: C5L36_0C05250.
(2) trans-Hexadec-2-enoyl-CoA <=> (S)-3-Hydroxyhexadecanoyl-CoA. Reaction R04738. No gene is listed for this step.
(3) (S)-3-Hydroxyhexadecanoyl-CoA <=> 3-Oxopalmitoyl-CoA. Reaction R04737. No gene is listed for this step.
(4) 3-Oxopalmitoyl-CoA <=> Tetradecanoyl-CoA + Acetyl-CoA. Tetradecanoyl-CoA + Acetyl-CoA <=> CoA + 3-Oxopalmitoyl-CoA (R03991, EC 2.3.1.16). Catalysed by acetyl-CoA acyltransferase 1: C5L36_0A08380.
(5) Tetradecanoyl-CoA => trans-Tetradec-2-enoyl-CoA. Tetradecanoyl-CoA + FAD <=> trans-Tetradec-2-enoyl-CoA + FADH2 (R03990, EC 1.3.3.6). Catalysed by acyl-CoA oxidase: C5L36_0C05250.
(6) trans-Tetradec-2-enoyl-CoA <=> (S)-3-Hydroxytetradecanoyl-CoA. Reaction R04740. No gene is listed for this step.
(7) (S)-3-Hydroxytetradecanoyl-CoA <=> 3-Oxotetradecanoyl-CoA. Reaction R04739. No gene is listed for this step.
(8) 3-Oxotetradecanoyl-CoA <=> Lauroyl-CoA + Acetyl-CoA. Lauroyl-CoA + Acetyl-CoA <=> CoA + 3-Oxotetradecanoyl-CoA (R03858, EC 2.3.1.16). Catalysed by acetyl-CoA acyltransferase 1: C5L36_0A08380.
(9) Lauroyl-CoA => 2-trans-Dodecenoyl-CoA. Lauroyl-CoA + FAD <=> 2-trans-Dodecenoyl-CoA + FADH2 (R03857, EC 1.3.3.6). Catalysed by acyl-CoA oxidase: C5L36_0C05250.
(10) 2-trans-Dodecenoyl-CoA <=> (S)-3-Hydroxydodecanoyl-CoA. Reaction R04170. No gene is listed for this step.
(11) (S)-3-Hydroxydodecanoyl-CoA <=> 3-Oxododecanoyl-CoA. Reaction R04741. No gene is listed for this step.
(12) 3-Oxododecanoyl-CoA <=> Decanoyl-CoA + Acetyl-CoA. Decanoyl-CoA + Acetyl-CoA <=> CoA + 3-Oxododecanoyl-CoA (R04742, EC 2.3.1.16). Catalysed by acetyl-CoA acyltransferase 1: C5L36_0A08380.
(13) Decanoyl-CoA => trans-Dec-2-enoyl-CoA. Decanoyl-CoA + FAD <=> trans-Dec-2-enoyl-CoA + FADH2 (R04754, EC 1.3.3.6). Catalysed by acyl-CoA oxidase: C5L36_0C05250.
(14) trans-Dec-2-enoyl-CoA <=> (S)-Hydroxydecanoyl-CoA. Reaction R04744. No gene is listed for this step.
(15) (S)-Hydroxydecanoyl-CoA <=> 3-Oxodecanoyl-CoA. Reaction R04743. No gene is listed for this step.
(16) 3-Oxodecanoyl-CoA <=> Octanoyl-CoA + Acetyl-CoA. Octanoyl-CoA + Acetyl-CoA <=> CoA + 3-Oxodecanoyl-CoA (R03778, EC 2.3.1.16). Catalysed by acetyl-CoA acyltransferase 1: C5L36_0A08380.
(17) Octanoyl-CoA => trans-Oct-2-enoyl-CoA. Octanoyl-CoA + FAD <=> trans-Oct-2-enoyl-CoA + FADH2 (R03777, EC 1.3.3.6). Catalysed by acyl-CoA oxidase: C5L36_0C05250.
(18) trans-Oct-2-enoyl-CoA <=> (S)-3-Hydroxyoctanoyl-CoA. Reaction R04746. No gene is listed for this step.
(19) (S)-3-Hydroxyoctanoyl-CoA <=> 3-Oxooctanoyl-CoA. Reaction R04745. No gene is listed for this step.
(20) 3-Oxooctanoyl-CoA <=> Hexanoyl-CoA + Acetyl-CoA. Hexanoyl-CoA + Acetyl-CoA <=> CoA + 3-Oxooctanoyl-CoA (R04747, EC 2.3.1.16). Catalysed by acetyl-CoA acyltransferase 1: C5L36_0A08380.
(21) Hexanoyl-CoA => trans-Hex-2-enoyl-CoA. Hexanoyl-CoA + FAD <=> trans-Hex-2-enoyl-CoA + FADH2 (R04751, EC 1.3.3.6). Catalysed by acyl-CoA oxidase: C5L36_0C05250.
(22) trans-Hex-2-enoyl-CoA <=> (S)-Hydroxyhexanoyl-CoA. Reaction R04749. No gene is listed for this step.
(23) (S)-Hydroxyhexanoyl-CoA <=> 3-Oxohexanoyl-CoA. Reaction R04748. No gene is listed for this step.
(24) 3-Oxohexanoyl-CoA <=> Butanoyl-CoA + Acetyl-CoA. Acetyl-CoA + Butanoyl-CoA <=> CoA + 3-Oxohexanoyl-CoA (R01177, EC 2.3.1.16, 2.3.1.9). Catalysed by acetyl-CoA C-acetyltransferase: C5L36_0B09210; acetyl-CoA acyltransferase 1: C5L36_0A08380.
(25) Butanoyl-CoA => Crotonoyl-CoA. Butanoyl-CoA + FAD <=> FADH2 + Crotonoyl-CoA (R01175, EC 1.3.3.6). Catalysed by acyl-CoA oxidase: C5L36_0C05250.
(26) Crotonoyl-CoA <=> (S)-3-Hydroxybutanoyl-CoA. Reaction R03026. No gene is listed for this step.
(27) (S)-3-Hydroxybutanoyl-CoA <=> Acetoacetyl-CoA. Reaction R01975. No gene is listed for this step.
(28) Acetoacetyl-CoA <=> Acetyl-CoA. 2 Acetyl-CoA <=> CoA + Acetoacetyl-CoA (R00238, EC 2.3.1.16, 2.3.1.9). Catalysed by acetyl-CoA C-acetyltransferase: C5L36_0B09210; acetyl-CoA acyltransferase 1: C5L36_0A08380.

## Further reactions
Hexadecanoic acid <=> Palmitoyl-CoA. ATP + Hexadecanoic acid + CoA <=> AMP + Palmitoyl-CoA + Diphosphate (R01280, EC 6.2.1.3). Catalysed by long-chain-fatty-acid---CoA ligase: C5L36_0A02960.
cis,cis-3,6-Dodecadienoyl-CoA <=> trans,cis-Lauro-2,6-dienoyl-CoA (R04756, EC 5.3.3.8). Catalysed by Delta3-Delta2-enoyl-CoA isomerase: C5L36_0B07490.
Primary alcohol <=> Aldehyde. Primary alcohol + NAD+ <=> Aldehyde + NADH + H+ (R00623, EC 1.1.1.1). Catalysed by S-(hydroxymethyl)glutathione dehydrogenase / alcohol dehydrogenase: C5L36_0B03400; alcohol dehydrogenase, propanol-preferring: C5L36_0C08610, C5L36_0B10480, C5L36_0C10060.
Aldehyde <=> Fatty acid. Aldehyde + NAD+ + H2O <=> Fatty acid + NADH + H+ (R00631, EC 1.2.1.3). Catalysed by aldehyde dehydrogenase (NAD+): C5L36_0C09380, C5L36_0D00110, C5L36_0E03210, C5L36_0C08090, C5L36_0C02880, C5L36_0C06970.

## Modules complete in this genome
beta-Oxidation, acyl-CoA synthesis (M00086)
